inositol diphosphates biosynthesis

Organism: Ostreococcus lucimarinus
Source: OlucimarinusCyc enzyme list, placed on PMN pathways by enzyme name (computationally predicted pathway/genome database)

Identifier: PWY-6369
Synonyms: diphosphorylated inositol polyphosphates biosynthesis; inositol pyrophosphates biosynthesis
Pathway class: Cyclitol Biosynthesis
Evidence in the reference record: computational

Summary (from the reference record of this pathway):
In the early 1990s, two groups working independently discovered a novel subgroup of the inositol phosphate signaling family in which diphosphate groups are added to D-myo-inositol 1,3,4,5,6-pentakisphosphate and 1D-myo-inositol 1,2,3,4,5,6-hexakisphosphate [PMID 8440693, 8382679], forming compounds that are now known as "inositol pyrophosphates" or "diphosphoinositol polyphosphates" [PMID 16429326]. These molecules have been reported to be involved in the regulation of vesicle trafficking [PMID 12391334], transcription [PMID 12828642], chemotaxis [PMID 13678580], telomere maintenance [PMID 15561716, 15665079], apoptosis [PMID 15533939, 11337497], and DNA repair [PMID 11851397], and to mediate environmental stress responses [PMID 11956213, 15316027, 15342793, 15936174].

The concentration of the molecules appear to be tightly regulated with an extremely rapid turnover [PMID 19326391]. By inhibiting the enzymes that remove the pyrophosphate groups (encoded by NUDT3, NUDT4, NUDT10 and NUDT11) it was possible to calculate that their cellular pools were normally turning over at least 10 times every 40 min [PMID 8343137].

The pathway that leads to the biosynthesis of inositol pyrophosphates has been illucidated. Two main classes of enzymes are involved in yeast and mammals: 5-kinases (encoded in mammals by IP6K1, IP6K2 and IP6K3, and in yeast by KcsI) [PMID 10574768, 11502751] and 1/3 kinases (encoded in mammals by PPIP5K1 and PPIP5K2 and in yeast by Vip1) [PMID 17412958, 18981179].

All of these enzymes can phosphorylate 1D-myo-inositol 1,2,3,4,5,6-hexakisphosphate, generating either 1D-myoinositol 5-diphosphate 1,2,3,4,6-pentakisphosphate (in the case of IP6K) or a mixture of 1D-myo-inositol 1-diphosphate 2,3,4,5,6-pentakisphosphate and 1D-myo-inositol 3-diphosphate 1,2,4,5,6-pentakisphosphate (in the case of PPIP5K). These compounds, which contain a single pyrophosphate, are also known simply as InsP7. In addition, each enzyme class can continue to phosphorylate the product of the other enzyme class, resulting in a mixture of 1D-myo-inositol 1,5-bis(diphosphate) 2,3,4,6-tetrakisphosphate and 3,5-bisdiphosphoinositol-1D-myo-inositol 2,3,4,6-tetrakisphosphate, also known as InsP8 [PMID 18981179].

Another inositol pyrophosphate that is found in cells is a diphospho-1D-myo-inositol tetrakisphosphate, whose exact stereomeric structure has not been defined yet. This compound is synthesized from D-myo-inositol 1,3,4,5,6-pentakisphosphate by the three IP6K [PMID 10827188], as well as the inositol 1,3,4,6-tetrakisphosphate 5-kinase (IPMK) [PMID 11226235].

Reaction steps:
1. ATP + D-myo-inositol 1,3,4,5,6-pentakisphosphate => ADP + phytate + H+ (EC 2.7.1.158; RXN-7163)
   enzyme: inositol-1,3,4,5,6-pentakisphosphate 2-kinase, encoded by FGENESH1_PG.C_CHR_1000344
2. ATP + phytate => ADP + 1D-myoinositol 5-diphosphate 1,2,3,4,6-pentakisphosphate (EC 2.7.4.21; 2.7.1.152-RXN)
   enzyme: inositol hexakisphosphate kinase, encoded by E_GWEUK.3.18.1
3. 1D-myoinositol 5-diphosphate 1,2,3,4,6-pentakisphosphate + ATP => 3,5-bisdiphosphoinositol-1D-myo-inositol 2,3,4,6-tetrakisphosphate + ADP (EC 2.7.4.24; RXN-10979)
   no enzyme is linked to this step in the database
4. ATP + phytate => ADP + 1D-myo-inositol 1-diphosphate 2,3,4,5,6-pentakisphosphate (EC 2.7.4.24; RXN-10972)
   enzyme: inositol hexakisphosphate 1-kinase, encoded by E_GWEUK.3.18.1
   follows step 1
5. 1D-myo-inositol 1-diphosphate 2,3,4,5,6-pentakisphosphate + ATP => 1D-myo-inositol 1,5-bis(diphosphate) 2,3,4,6-tetrakisphosphate + ADP (EC 2.7.4.21, 2.7.4.24; RXN-10974)
   enzyme: 1-diphosphoinositol pentakisphosphate 5-kinase, encoded by E_GWEUK.3.18.1
6. ATP + phytate + H+ => ADP + 1D-myo-inositol 3-diphosphate 1,2,4,5,6-pentakisphosphate (EC 2.7.4; RXN-10971)
   no enzyme is linked to this step in the database
   follows step 1
7. 1D-myo-inositol 3-diphosphate 1,2,4,5,6-pentakisphosphate + ATP => 3,5-bisdiphosphoinositol-1D-myo-inositol 2,3,4,6-tetrakisphosphate + ADP + H+ (EC 2.7.4.24; RXN-10973)
   no enzyme is linked to this step in the database
8. 1D-myoinositol 5-diphosphate 1,2,3,4,6-pentakisphosphate + ATP => 1D-myo-inositol 1,5-bis(diphosphate) 2,3,4,6-tetrakisphosphate + ADP (EC 2.7.4.24; 2.7.4.24-RXN)
   enzyme: 5-diphosphoinositol-pentakisphosphate 1-kinase, encoded by E_GWEUK.3.18.1
   follows step 2
9. ATP + D-myo-inositol 1,3,4,5,6-pentakisphosphate => a diphospho-1D-myo-inositol tetrakisphosphate + ADP (EC 2.7.1; RXN-4941)
   no enzyme is linked to this step in the database

Genes (2): FGENESH1_PG.C_CHR_1000344, E_GWEUK.3.18.1
